Glycogen biosynthesis in Mycolicibacterium vaccae ATCC 25954

Class: Glycan biosynthesis. Proteins placed by automatic annotation (unreviewed entries).

Member: glucose-1-phosphate adenylyltransferase (EC 2.7.7.27). Genes: glgC (MVAC_16245, K0UMV8)
  alpha-D-glucose 1-phosphate + ATP + H(+) = ADP-alpha-D-glucose + diphosphate [RHEA:12120]
Member: maltokinase (EC 2.7.1.175). Genes: MVAC_08474 (K0V065)
  D-maltose + ATP = alpha-maltose 1-phosphate + ADP + H(+) [RHEA:31915]
Other members. Genes: glgB (MVAC_18830, K0V8T0)
